L-histidine biosynthesis in Lottiidibacillus patelloidae

Class: Amino-acid biosynthesis. Proteins placed by automatic annotation (unreviewed entries).

Sub-pathway: L-histidine from 5-phospho-alpha-D-ribose 1-diphosphate
Step 1 of 9: ATP phosphoribosyltransferase (EC 2.4.2.17). Genes: hisG (CIB95_09470, A0A263BTG1)
  1-(5-phospho-beta-D-ribosyl)-ATP + diphosphate = 5-phospho-alpha-D-ribose 1-diphosphate + ATP [RHEA:18473]
Step 3 of 9: phosphoribosyl-AMP cyclohydrolase (EC 3.5.4.19); phosphoribosyl-ATP diphosphatase (EC 3.6.1.31). Genes: hisI (CIB95_09505, A0A263BUZ7)
  1-(5-phospho-beta-D-ribosyl)-5'-AMP + H2O = 1-(5-phospho-beta-D-ribosyl)-5-[(5-phospho-beta-D-ribosylamino)methylideneamino]imidazole-4-carboxamide [RHEA:20049]
  1-(5-phospho-beta-D-ribosyl)-ATP + H2O = 1-(5-phospho-beta-D-ribosyl)-5'-AMP + diphosphate + H(+) [RHEA:22828]
Step 4 of 9: 1-(5-phosphoribosyl)-5-[(5-phosphoribosylamino)methylideneamino]imidazole-4-carboxamide isomerase (EC 5.3.1.16). Genes: hisA (CIB95_09495, A0A263BTE3)
  1-(5-phospho-beta-D-ribosyl)-5-[(5-phospho-beta-D-ribosylamino)methylideneamino]imidazole-4-carboxamide = 5-[(5-phospho-1-deoxy-D-ribulos-1-ylimino)methylamino]-1-(5-phospho-beta-D-ribosyl)imidazole-4-carboxamide [RHEA:15469]
Step 5 of 9: imidazole glycerol-phosphate synthase (EC 4.3.2.10). Genes: hisF (CIB95_09500, A0A263BTI8)
  5-[(5-phospho-1-deoxy-D-ribulos-1-ylimino)methylamino]-1-(5-phospho-beta-D-ribosyl)imidazole-4-carboxamide + L-glutamine = D-erythro-1-(imidazol-4-yl)glycerol 3-phosphate + 5-amino-1-(5-phospho-beta-D-ribosyl)imidazole-4-carboxamide + L-glutamate + H(+) [RHEA:24793]
Step 5 of 9: imidazole glycerol-phosphate synthase (EC 4.3.2.10); glutaminase (EC 3.5.1.2). Genes: hisH (CIB95_09490, A0A263BTE4)
  5-[(5-phospho-1-deoxy-D-ribulos-1-ylimino)methylamino]-1-(5-phospho-beta-D-ribosyl)imidazole-4-carboxamide + L-glutamine = D-erythro-1-(imidazol-4-yl)glycerol 3-phosphate + 5-amino-1-(5-phospho-beta-D-ribosyl)imidazole-4-carboxamide + L-glutamate + H(+) [RHEA:24793]
  L-glutamine + H2O = L-glutamate + NH4(+) [RHEA:15889]
Step 6 of 9: imidazoleglycerol-phosphate dehydratase (EC 4.2.1.19). Genes: hisB (CIB95_09485, A0A263BTW2)
  D-erythro-1-(imidazol-4-yl)glycerol 3-phosphate = 3-(imidazol-4-yl)-2-oxopropyl phosphate + H2O [RHEA:11040]
Step 7 of 9: histidinol-phosphate transaminase (EC 2.6.1.9). Genes: hisC (CIB95_09480, A0A263BTE1), hisC (CIB95_07385, A0A263BUN0)
  L-histidinol phosphate + 2-oxoglutarate = 3-(imidazol-4-yl)-2-oxopropyl phosphate + L-glutamate [RHEA:23744]
Step 8 of 9: histidinol-phosphatase (EC 3.1.3.15). Genes: CIB95_09510 (A0A263BUJ6)
  L-histidinol phosphate + H2O = L-histidinol + phosphate [RHEA:14465]
Step 9 of 9: histidinol dehydrogenase (EC 1.1.1.23). Genes: hisD (CIB95_09475, A0A263BTE6)
  L-histidinol + 2 NAD(+) + H2O = L-histidine + 2 NADH + 3 H(+) [RHEA:20641]
